A KEGG organism pathway
Organism: Trueperella bialowiezensis (Prokaryotes > Bacteria > Actinomycetota > Trueperella)
Projected from a reference pathway through KEGG orthologs, so not all of it need apply to this organism.

## Genes
cypB (NCTC13354_01072): Peptidyl-prolyl cis-trans isomerase B [K03767; EC 5.2.1.8]

Name of this pathway: Viral life cycle - HIV-1 - Trueperella bialowiezensis
KEGG pathway tbw03250
Class: Genetic Information Processing > Information processing in viruses
